Monobactam biosynthesis - Desulfolutivibrio sulfoxidireducens
KEGG pathway dsx00261
Organism: Desulfolutivibrio sulfoxidireducens (Prokaryotes > Bacteria > Thermodesulfobacteriota > Desulfolutivibrio)
The steps and any description are KEGG's general ones. This genome's genes are matched to them by orthology.
Class: Metabolism > Biosynthesis of other secondary metabolites

Reactions
* L-Aspartate => 4-Phospho-L-aspartate. ATP + L-Aspartate <=> ADP + 4-Phospho-L-aspartate (R00480, EC 2.7.2.4). Catalysed by aspartate kinase: GD604_04930.
* Sulfate => Adenylyl sulfate. ATP + Sulfate <=> Diphosphate + Adenylyl sulfate (R00529, EC 2.7.7.4). Catalysed by sulfate adenylyltransferase: cysC (GD604_04850), sat (GD604_18170).
* Pyruvate + L-Aspartate 4-semialdehyde => (2S,4S)-4-Hydroxy-2,3,4,5-tetrahydrodipicolinate. L-Aspartate 4-semialdehyde + Pyruvate <=> (2S,4S)-4-Hydroxy-2,3,4,5-tetrahydrodipicolinate + H2O (R10147, EC 4.3.3.7). Catalysed by 4-hydroxy-tetrahydrodipicolinate synthase: GD604_06445.
* (2S,4S)-4-Hydroxy-2,3,4,5-tetrahydrodipicolinate => 2,3,4,5-Tetrahydrodipicolinate. 2,3,4,5-Tetrahydrodipicolinate + NAD+ + H2O <=> (2S,4S)-4-Hydroxy-2,3,4,5-tetrahydrodipicolinate + NADH + H+ (R04198, EC 1.17.1.8). Catalysed by 4-hydroxy-tetrahydrodipicolinate reductase: GD604_08785.
* (2S,4S)-4-Hydroxy-2,3,4,5-tetrahydrodipicolinate => 2,3,4,5-Tetrahydrodipicolinate. 2,3,4,5-Tetrahydrodipicolinate + NADP+ + H2O <=> (2S,4S)-4-Hydroxy-2,3,4,5-tetrahydrodipicolinate + NADPH + H+ (R04199, EC 1.17.1.8). Catalysed by 4-hydroxy-tetrahydrodipicolinate reductase: GD604_08785.
* (S)-4-Hydroxymandelate => 4-Hydroxyphenylglyoxylate. (S)-4-Hydroxymandelate + Oxygen <=> 4-Hydroxyphenylglyoxylate + Hydrogen peroxide (R06633, EC 1.1.3.46). Catalysed by 4-hydroxymandelate oxidase: GD604_14390.

Other genes on the map
* GD604_11040: aspartate-semialdehyde dehydrogenase [K00133; EC 1.2.1.11]
